EMBL GEMs Demequina sediminicola NBRC 105855: Inorganic Ion Transport and Metabolism
Organism: Demequina sediminicola NBRC 105855
19 reactions and 15 genes.
The model file names no subsystems; reactions are grouped by the subsystem or pathway that their identifiers have in BiGG, VMH, KEGG or MetaCyc, so a group may be only a fragment of its pathway.

reaction | equation | compartment | EC | gene rule | PMID
CAt6pp: Calcium / sodium antiporter (1:1) | Calcium [cytosol] + Sodium [periplasm] ⇌ Sodium [cytosol] + Calcium [periplasm] | several | - | WP_062069341.1 | -
FEENTERabcpp: Fe-enterobactin transport via ABC system (periplasm) | ATP [cytosol] + H2O [cytosol] + Fe-enterobactin [periplasm] → ADP [cytosol] + Fe-enterobactin [cytosol] + H+ [cytosol] + Phosphate [cytosol] | several | 3.6.3.34 | - | -
FEENTERR1: Fe-enterobactin reduction (Fe(III)-unloading) | FADH2 + 2 Fe-enterobactin → 2 Enterochelin + FAD + 2 Fe2+ + 2 H+ | cytosol | - | - | -
FEENTERtex: Enterochelin transport (secretion periplasm) | Enterochelin [periplasm] + H+ [periplasm] → H+ [cytosol] + Enterochelin [extracellular space] | several | - | - | -
MN2t3pp: Manganese (Mn+2) transport out via proton antiport (periplasm) | Mn2+ [cytosol] + H+ [periplasm] → H+ [cytosol] + Mn2+ [periplasm] | several | - | WP_062071649.1 | -
MOBDabcpp: Molybdate transport via ABC system (periplasm) | ATP [cytosol] + H2O [cytosol] + Molybdate [periplasm] → ADP [cytosol] + H+ [cytosol] + Molybdate [cytosol] + Phosphate [cytosol] | several | 3.6.3.29 | WP_062072238.1 and WP_062072240.1 | -
NAt3_2pp: Sodium proton antiporter (H:NA is 2) (periplasm) | Sodium [cytosol] + 2 H+ [periplasm] → 2 H+ [cytosol] + Sodium [periplasm] | several | - | WP_062070291.1 | -
NAt3pp: Sodium transport out via proton antiport (cytoplasm to periplasm) | Sodium [cytosol] + H+ [periplasm] → H+ [cytosol] + Sodium [periplasm] | several | - | WP_062070229.1 or WP_062070377.1 | -
NH4tpp: Ammonia reversible transport (periplasm) | Ammonium [periplasm] ⇌ Ammonium [cytosol] | several | - | none (spontaneous) | -
NO2t2rpp: Nitrite transport in via proton symport, reversible (periplasm) | H+ [periplasm] + Nitrite [periplasm] ⇌ H+ [cytosol] + Nitrite [cytosol] | several | - | WP_082093243.1 | -
PIuabcpp: Phosphate transport via ABC system (uptake, periplasm) | ATP [cytosol] + H2O [cytosol] + Phosphate [periplasm] → ADP [cytosol] + H+ [cytosol] + 2 Phosphate [cytosol] | several | 3.6.3.27 | WP_062071410.1 and WP_082093403.1 and WP_082093404.1 and WP_082093426.1 | -
COBALT2t3pp: Cobalt (Co+2) transport out via proton antiport (periplasm) | Co2+ [cytosol] + H+ [periplasm] → H+ [cytosol] + Co2+ [periplasm] | several | - | WP_062071649.1 | -
COBALT2tpp: Cobalt transport in via permease (no H+) | Co2+ [periplasm] → Co2+ [cytosol] | several | - | - | -
Kt2pp: Potassium transport in via proton symport (periplasm) | H+ [periplasm] + Potassium [periplasm] → H+ [cytosol] + Potassium [cytosol] | several | - | WP_062073563.1 | -
Kt3pp: Potassium transport out via proton antiport (periplasm) | Potassium [cytosol] + H+ [periplasm] → H+ [cytosol] + Potassium [periplasm] | several | - | WP_062069115.1 or WP_062070229.1 or WP_062070683.1 | -
NI2t3pp: Nickle (Ni+2) transport out via proton antiport (periplasm) | Nickel [cytosol] + H+ [periplasm] → H+ [cytosol] + Nickel [periplasm] | several | - | WP_062071649.1 | -
NI2tpp: Nickel (+2) transport in via permease (no H+) | Nickel [periplasm] → Nickel [cytosol] | several | - | - | -
ZN2t3pp: Zinc (Zn+2) transport out via proton antiport (periplasm) | Zinc [cytosol] + H+ [periplasm] → H+ [cytosol] + Zinc [periplasm] | several | - | WP_062071649.1 | -
ZN2tpp: Zinc transport in via permease (no H+) | Zinc [periplasm] → Zinc [cytosol] | several | - | - | -